A KEGG organism pathway
Organism: Ctenocephalides felis (cat flea) (Eukaryotes > Animals > Insects > other Insecta)
Derived from the reference map by orthology, which does not show that the pathway is active here.

[Reaction sequence 1]
1. L-Ornithine <=> L-Glutamate 5-semialdehyde. L-Ornithine + 2-Oxoglutarate <=> L-Glutamate 5-semialdehyde + L-Glutamate (R00667, EC 2.6.1.13). Catalysed by ornithine--oxo-acid transaminase: Oat (113372157).
2. L-Glutamate 5-semialdehyde <=> (S)-1-Pyrroline-5-carboxylate. L-Glutamate 5-semialdehyde <=> (S)-1-Pyrroline-5-carboxylate + H2O (R03314). Non-enzymatic.
3. (S)-1-Pyrroline-5-carboxylate <=> L-Proline. L-Proline + NAD+ <=> (S)-1-Pyrroline-5-carboxylate + NADH + H+ (R01248, EC 1.5.1.2). Catalysed by pyrroline-5-carboxylate reductase: 113372801, 113372900, 113384568, 113384689. Alternatively: L-Proline + NADP+ <=> (S)-1-Pyrroline-5-carboxylate + NADPH + H+ (R01251, EC 1.5.1.2). Catalysed by pyrroline-5-carboxylate reductase: 113372801, 113372900, 113384568, 113384689.
4. L-Proline => (S)-1-Pyrroline-5-carboxylate. L-Proline + Quinone <=> (S)-1-Pyrroline-5-carboxylate + Hydroquinone (R01253, EC 1.5.5.2). Catalysed by proline dehydrogenase: slgA (113377103).

[Reaction sequence 2]
1. L-Glutamate => L-Glutamyl 5-phosphate. ATP + L-Glutamate <=> ADP + L-Glutamyl 5-phosphate (R00239, EC 2.7.2.11). Catalysed by delta-1-pyrroline-5-carboxylate synthetase: P5CS (113377574).
2. L-Glutamyl 5-phosphate => L-Glutamate 5-semialdehyde. L-Glutamate 5-semialdehyde + Orthophosphate + NADP+ <=> L-Glutamyl 5-phosphate + NADPH + H+ (R03313, EC 1.2.1.41). Catalysed by delta-1-pyrroline-5-carboxylate synthetase: P5CS.
3. L-Glutamate 5-semialdehyde <=> (S)-1-Pyrroline-5-carboxylate. L-Glutamate 5-semialdehyde <=> (S)-1-Pyrroline-5-carboxylate + H2O (R03314). Non-enzymatic.
4. (S)-1-Pyrroline-5-carboxylate <=> L-Proline. Reaction R01251 (113372801, 113372900, 113384568, 113384689), as in step 3 of reaction sequence 1.

[Reaction sequence 3]
1. L-Arginine => L-Ornithine. L-Arginine + H2O <=> L-Ornithine + Urea (R00551, EC 3.5.3.1). Catalysed by arginase: 113383520, 113383521.
2. L-Ornithine => Putrescine. L-Ornithine <=> Putrescine + CO2 (R00670, EC 4.1.1.17). Catalysed by ornithine decarboxylase: 113384712.

[Reaction sequence 4 (genes listed for only part of it)]
1. L-Arginine => Agmatine. Reaction R00566. No gene is listed for this step.
2. Agmatine => Putrescine. Reaction R01157. No gene is listed for this step.
3. New starting compound: S-Adenosyl-L-methionine => S-Adenosylmethioninamine. S-Adenosyl-L-methionine + H+ <=> S-Adenosylmethioninamine + CO2 (R00178, EC 4.1.1.50). Catalysed by S-adenosylmethionine decarboxylase: SamDC (113377230).
4. S-Adenosylmethioninamine + Putrescine => Spermidine. S-Adenosylmethioninamine + Putrescine <=> 5'-Methylthioadenosine + Spermidine (R01920, EC 2.5.1.16). Catalysed by spermidine synthase: SpdS (113371561).

[Further reactions]
* N4-Acetylaminobutanal => 4-Acetamidobutanoate. N4-Acetylaminobutanal + NAD+ + H2O <=> 4-Acetamidobutanoate + NADH + H+ (R05050, EC 1.2.1.3). Catalysed by aldehyde dehydrogenase (NAD+): 113365506, 113374098; aldehyde dehydrogenase family 7 member A1: Aldh7A1 (113383734).
* L-Glutamate 5-semialdehyde => L-Glutamate. L-Glutamate 5-semialdehyde + NADP+ + H2O <=> L-Glutamate + NADPH + H+ (R13148, EC 1.2.1.88). Catalysed by 1-pyrroline-5-carboxylate dehydrogenase: 113374593, P5CDh1 (113378730).
* L-Arginine => L-Arginine phosphate. ATP + L-Arginine <=> ADP + L-Arginine phosphate (R00554, EC 2.7.3.3). Catalysed by arginine kinase: 113377206, 113378099, 113378134.
* L-Arginine => N(omega)-Hydroxyarginine. L-Arginine + Oxygen + NADPH + H+ <=> N(omega)-Hydroxyarginine + NADP+ + H2O (R00558, EC 1.14.13.39). Catalysed by nitric-oxide synthase, brain: 113366989.
* N(omega)-Hydroxyarginine => Nitric oxide. NADPH + 2 N(omega)-Hydroxyarginine + 2 Oxygen + H+ <=> NADP+ + 2 Nitric oxide + 2 L-Citrulline + 2 H2O (R00111, EC 1.14.13.39). Catalysed by nitric-oxide synthase, brain: 113366989.
* 4-Aminobutanoate => Homocarnosine. Homocarnosine + H2O <=> 4-Aminobutanoate + L-Histidine (R01992, EC 3.4.13.18). Catalysed by cytosolic nonspecific dipeptidase: Cndp2 (113376566).
* 4-Aminobutyraldehyde => 4-Aminobutanoate. 4-Aminobutyraldehyde + NADP+ + H2O <=> 4-Aminobutanoate + NADPH + H+ (R01986, EC 1.2.1.3). Catalysed by aldehyde dehydrogenase (NAD+): 113365506, 113374098; aldehyde dehydrogenase family 7 member A1: Aldh7A1.
* 4-Aminobutyraldehyde => 4-Aminobutanoate. 4-Aminobutyraldehyde + NAD+ + H2O <=> 4-Aminobutanoate + NADH + H+ (R02549, EC 1.2.1.3). Catalysed by aldehyde dehydrogenase (NAD+): 113365506, 113374098; aldehyde dehydrogenase family 7 member A1: Aldh7A1.
* Putrescine => N-Acetylputrescine. Acetyl-CoA + Putrescine <=> CoA + N-Acetylputrescine (R01154, EC 2.3.1.57). Catalysed by diamine N-acetyltransferase: 113370458, 113371606, 113371619.
* S-Adenosylmethioninamine + Spermidine => Spermine. S-Adenosylmethioninamine + Spermidine <=> 5'-Methylthioadenosine + Spermine (R02869, EC 2.5.1.22). Catalysed by spermine synthase: Sms (113370318).
* L-Glutamate 5-semialdehyde => L-Glutamate. L-Glutamate 5-semialdehyde + NAD+ + H2O <=> L-Glutamate + NADH + H+ (R00245, EC 1.2.1.88). Catalysed by 1-pyrroline-5-carboxylate dehydrogenase: 113374593, P5CDh1.
* (S)-1-Pyrroline-5-carboxylate => L-Glutamate. (S)-1-Pyrroline-5-carboxylate + NAD+ + 2 H2O <=> L-Glutamate + NADH + H+ (R00707, EC 1.2.1.88). Catalysed by 1-pyrroline-5-carboxylate dehydrogenase: 113374593, P5CDh1.
* L-Proline => Hydroxyproline. L-Proline + 2-Oxoglutarate + Oxygen <=> Hydroxyproline + Succinate + CO2 (R01252, EC 1.14.11.2). Catalysed by prolyl 4-hydroxylase: 113389126, 113389127.
* L-1-Pyrroline-3-hydroxy-5-carboxylate => Hydroxyproline. Hydroxyproline + NAD+ <=> L-1-Pyrroline-3-hydroxy-5-carboxylate + NADH + H+ (R03291, EC 1.5.1.2). Catalysed by pyrroline-5-carboxylate reductase: 113372801, 113372900, 113384568, 113384689.
* L-1-Pyrroline-3-hydroxy-5-carboxylate => Hydroxyproline. Hydroxyproline + NADP+ <=> L-1-Pyrroline-3-hydroxy-5-carboxylate + NADPH + H+ (R03293, EC 1.5.1.2). Catalysed by pyrroline-5-carboxylate reductase: 113372801, 113372900, 113384568, 113384689.
* L-4-Hydroxyglutamate semialdehyde => L-erythro-4-Hydroxyglutamate. L-erythro-4-Hydroxyglutamate + NADH + H+ <=> L-4-Hydroxyglutamate semialdehyde + NAD+ + H2O (R05051, EC 1.2.1.88). Catalysed by 1-pyrroline-5-carboxylate dehydrogenase: 113374593, P5CDh1.
* L-erythro-4-Hydroxyglutamate => (4R)-4-Hydroxy-2-oxoglutarate. L-erythro-4-Hydroxyglutamate + 2-Oxoglutarate <=> (4R)-4-Hydroxy-2-oxoglutarate + L-Glutamate (R05052, EC 2.6.1.1). Catalysed by aspartate aminotransferase, cytoplasmic: 113363728, 113384722, 113384984; aspartate aminotransferase, mitochondrial: 113367349, Got2 (113371320), 113372736.
* L-1-Pyrroline-3-hydroxy-5-carboxylate => L-erythro-4-Hydroxyglutamate. L-1-Pyrroline-3-hydroxy-5-carboxylate + NAD+ + 2 H2O <=> L-erythro-4-Hydroxyglutamate + NADH + H+ (R04444, EC 1.2.1.88). Catalysed by 1-pyrroline-5-carboxylate dehydrogenase: 113374593, P5CDh1.
* L-1-Pyrroline-3-hydroxy-5-carboxylate => L-erythro-4-Hydroxyglutamate. L-1-Pyrroline-3-hydroxy-5-carboxylate + NADP+ + 2 H2O <=> L-erythro-4-Hydroxyglutamate + NADPH + H+ (R04445, EC 1.2.1.88). Catalysed by 1-pyrroline-5-carboxylate dehydrogenase: 113374593, P5CDh1.
* D-Proline => 1-Pyrroline-2-carboxylate. D-Proline + Oxygen <=> 1-Pyrroline-2-carboxylate + Hydrogen peroxide (R02894, EC 1.4.3.3). Catalysed by D-amino-acid oxidase: Daao2 (113383069).

Name of this pathway: Arginine and proline metabolism - Ctenocephalides felis (cat flea)
KEGG pathway cfel00330
Class: Metabolism > Amino acid metabolism

[Modules complete in this genome]
* Polyamine biosynthesis, arginine => ornithine => putrescine (M00134)
* Proline biosynthesis, glutamate => proline (M00015)
* Proline degradation, proline => glutamate (M00970)
* Proline metabolism (M00972)
